Organism: Gymnopilus dilepis. Proteins placed by automatic annotation (unreviewed entries).

Sub-pathway: S-methyl-5-thio-alpha-D-ribose 1-phosphate from S-methyl-5'-thioadenosine (phosphorylase route)
Step 1 of 1: S-methyl-5'-thioadenosine phosphorylase (EC 2.4.2.28). Genes: CVT26_003400 (A0A409Y5H7)
  S-methyl-5'-thioadenosine + phosphate = 5-(methylsulfanyl)-alpha-D-ribose 1-phosphate + adenine [RHEA:11852]

Sub-pathway: L-methionine from S-methyl-5-thio-alpha-D-ribose 1-phosphate
Step 2 of 6: methylthioribulose 1-phosphate dehydratase (EC 4.2.1.109). Genes: MDE1 (CVT26_014533, A0A409W370)
  5-(methylsulfanyl)-D-ribulose 1-phosphate = 5-methylsulfanyl-2,3-dioxopentyl phosphate + H2O [RHEA:15549]
Step 5 of 6: acireductone dioxygenase (Fe(2+)-requiring) (EC 1.13.11.54); acireductone dioxygenase (Ni(2+)-requiring) (EC 1.13.11.53). Genes: ADI1 (CVT26_016110, A0A409XYU4), ADI1 (CVT26_012027, A0A409YHQ6)
  1,2-dihydroxy-5-(methylsulfanyl)pent-1-en-3-one + O2 = 4-methylsulfanyl-2-oxobutanoate + formate + 2 H(+) [RHEA:24504]
  1,2-dihydroxy-5-(methylsulfanyl)pent-1-en-3-one + O2 = 3-(methylsulfanyl)propanoate + CO + formate + 2 H(+) [RHEA:14161]

Pathway: L-methionine biosynthesis via salvage pathway (amino-acid biosynthesis) in Gymnopilus dilepis.
